Organism: Zostera marina
Source: MapMan bin assignment (PLAZA 5.0)

Genes assigned to this bin (1):
- Zosma03g23220

MapMan bin: Cell cycle organisation > cell cycle control > regulation > MuvB/DREAM regulatory complexes > component ALY
Identifier: 13.1.2.1.1
Parent bin: Cell cycle organisation > cell cycle control > regulation > MuvB/DREAM regulatory complexes
